GPR50
Organism: Homo sapiens
Evidence: text mining, prediction, high-throughput screens or automatic expansion of pathway diagrams; not curated as such by hand
Identifier: Q13585
Protein name: Melatonin-related receptor

Text-mined or predicted regulation:
- Transcription factors without a cited paper, each regulates transcription of GPR50: CTCF, E2F1, TFAP2C [PAZAR, DoRothEA confidence D]; PRDM14 [HOCOMOCO, PAZAR, DoRothEA confidence C]